ecModel_batch (Yeast-Species-GEMs, ec_Lachancea_fermentati_GEM): Biotin metabolism
Organism: Lachancea fermentati
9 reactions and 5 genes.

- acetyl-CoA + ATP + bicarbonate → ADP + H+ + malonyl-CoA + phosphate in the cytoplasm. acetyl-CoA carboxylase, reaction (EC 6.3.4.14), encoded by BPL1 [A0A1G4M7N9_LACFM] and ACC1 [A0A1G4M8Z8_LACFM].
- H+ + NADPH + acetoacetyl-ACP → NADP(+) + 3-hydroxybutanoyl-ACP in the mitochondrion. 3-oxoacyl-ACP reductase (3-hydroxybutanoyl-ACP) (EC 1.1.1.100), encoded by OAR1 [A0A1G4MFA5_LACFM].
- H+ + NADPH + 3-oxo-hexanoyl-ACP → NADP(+) + 3-hydroxyhexanoyl-ACP in the mitochondrion. 3-oxoacyl-ACP reductase (3-hydroxyhexanoyl-ACP) (EC 1.1.1.100), encoded by OAR1 [A0A1G4MFA5_LACFM].
- H+ + NADPH + 3-oxo-octanoyl-ACP → NADP(+) + 3-hydroxyoctanoyl-ACP in the mitochondrion. 3-oxoacyl-ACP reductase (3-hydroxyoctanoyl-ACP) (EC 1.1.1.100), encoded by OAR1 [A0A1G4MFA5_LACFM].
- 8-amino-7-oxononanoate + S-adenosyl-L-methionine → 7,8-diaminononanoate + S-adenosyl-4-methylthio-2-oxobutanoate in the cytoplasm. adenosylmethionine-8-amino-7-oxononanoate transaminase (EC 2.6.1.62), encoded by BIO3 [A0A1G4M7L5_LACFM].
- 7,8-diaminononanoate + S-adenosyl-4-methylthio-2-oxobutanoate → 8-amino-7-oxononanoate + S-adenosyl-L-methionine in the cytoplasm. adenosylmethionine-8-amino-7-oxononanoate transaminase (reversible) (EC 2.6.1.62), encoded by BIO3 [A0A1G4M7L5_LACFM].
- dethiobiotin + polysulphur → biotin + 2 H+ in the cytoplasm. biotin synthase (EC 2.8.1.6), encoded by BIO2 [A0A1G4MHI7_LACFM].
- ATP + biotin + H+ → biotinyl-5'-AMP + diphosphate in the cytoplasm. biotin-[acetyl-CoA-carboxylase] ligase (EC 6.3.4.-, 6.3.4.10, 6.3.4.11, 6.3.4.15, 6.3.4.9), encoded by BPL1 [A0A1G4M7N9_LACFM].
- biotin + 2 H+ → dethiobiotin + polysulphur in the cytoplasm. biotin synthase (reversible) (EC 2.8.1.6), encoded by BIO2 [A0A1G4MHI7_LACFM].